L-methionine biosynthesis via de novo pathway in Nonomuraea soli

Class: Amino-acid biosynthesis. Proteins placed by automatic annotation (unreviewed entries).

Sub-pathway: L-homoserine from L-aspartate
Step 1 of 3: aspartate kinase (EC 2.7.2.4). Genes: HNR30_003245 (A0A7W0CIM8)
  L-aspartate + ATP = 4-phospho-L-aspartate + ADP [RHEA:23776]
Step 2 of 3: aspartate-semialdehyde dehydrogenase (EC 1.2.1.11). Genes: asd (HNR30_003246, A0A7W0CJ65)
  L-aspartate 4-semialdehyde + phosphate + NADP(+) = 4-phospho-L-aspartate + NADPH + H(+) [RHEA:24284]
Step 3 of 3: homoserine dehydrogenase (EC 1.1.1.3). Genes: HNR30_004373 (A0A7W0HRI0)
  L-homoserine + NAD(+) = L-aspartate 4-semialdehyde + NADH + H(+) [RHEA:15757]
  L-homoserine + NADP(+) = L-aspartate 4-semialdehyde + NADPH + H(+) [RHEA:15761]

Sub-pathway: L-methionine from L-homocysteine (MetH route)
Step 1 of 1: methionine synthase (EC 2.1.1.13). Genes: HNR30_007468 (A0A7W0HUK4)
  (6S)-5-methyl-5,6,7,8-tetrahydrofolate + L-homocysteine = (6S)-5,6,7,8-tetrahydrofolate + L-methionine [RHEA:11172]

Not placed at a step:
Other members. Genes: HNR30_000117 (A0A7W0CD29)
